A KEGG organism pathway
Organism: Acanthisitta chloris (rifleman) (Eukaryotes > Animals > Birds > Passeriformes)
Projected from a reference pathway through KEGG orthologs, so not all of it need apply to this organism.

## Genes
- SMARCA5 (103810512): SWI/SNF-related matrix-associated actin-dependent regulator of chromatin subfamily [K11654; EC 5.6.2.-]
- BAZ1A (103801009): LOW QUALITY PROTEIN: bromodomain adjacent to zinc finger domain protein 1A [K11655]
- 103811718: bromodomain adjacent to zinc finger domain protein 2B [K26167]
- POLE3 (103805488): DNA polymerase epsilon subunit 3 [K02326; EC 2.7.7.7]
- RSF1 (103799835): LOW QUALITY PROTEIN: remodeling and spacing factor 1 [K11657]
- SMARCA1 (103810175): probable global transcription activator SNF2L1 [K11727; EC 5.6.2.-]
- BPTF (103803173): nucleosome-remodeling factor subunit BPTF [K11728]
- RBBP4 (103807614): histone-binding protein RBBP4 [K10752]
- 103811520: histone-binding protein RBBP7 [K11659]
- CHD4 (103802886): chromodomain-helicase-DNA-binding protein 4 [K11643; EC 5.6.2.-]
- 103805181: histone deacetylase 1 [K06067; EC 3.5.1.98]
- 103808384: histone deacetylase 2 [K06067; EC 3.5.1.98]
- MBD3 (103799944): methyl-CpG-binding domain protein 3 [K11591]
- MTA1 (103797097): metastasis-associated protein MTA1 [K11660]
- 103799518: metastasis-associated protein MTA3-like [K11660]
- GATAD2A (103812184): transcriptional repressor p66-alpha [K23194]
- PHF6 (103811333): PHD finger protein 6 isoform X1 [K23310]
- CDK2AP1 (103807054): cyclin-dependent kinase 2-associated protein 1 [K26454]
- 103800239: probable global transcription activator SNF2L2 [K11647; EC 5.6.2.-]
- SMARCB1 (103803767): SWI/SNF-related matrix-associated actin-dependent regulator of chromatin subfamily [K11648]
- SMARCC1 (103809662): SWI/SNF complex subunit SMARCC1 [K11649]
- SMARCD3 (103805403): SWI/SNF-related matrix-associated actin-dependent regulator of chromatin subfamily [K11650]
- member: 3 [K11650]
- SMARCD2 (103806750): SWI/SNF-related matrix-associated actin-dependent regulator of chromatin subfamily [K11650]
- SMARCE1 (103803809): LOW QUALITY PROTEIN: SWI/SNF-related matrix-associated actin-dependent regulator of chromatin subfamily E member 1 [K11651]
- 103806004: actin, cytoplasmic 1 isoform X1 [K05692]
- 103806317: actin, alpha skeletal muscle-like [K05692]
- ACTL6A (103803002): actin-like protein 6A [K11340]
- BCL7A (103805509): B-cell CLL/lymphoma 7 protein family member [K25605]
- BCL7B (103807284): B-cell CLL/lymphoma 7 protein family member [K25605]
- SS18L1 (103799143): calcium-responsive transactivator [K15623]
- SS18 (103804397): protein SSXT [K15623]
- 103801535: LOW QUALITY PROTEIN: AT-rich interactive domain-containing protein 1A-like [K11653]
- ARID1B (103806138): AT-rich interactive domain-containing protein 1B [K11653]
- ARID2 (103804569): LOW QUALITY PROTEIN: AT-rich interactive domain-containing protein 2 [K11765]
- PBRM1 (103803451): LOW QUALITY PROTEIN: protein polybromo-1 [K11757]
- BRD7 (103800783): bromodomain-containing protein 7 isoform X1 [K11723]
- PHF10 (103807673): PHD finger protein 10 [K22197]
- BRD9 (103803614): bromodomain-containing protein 9 [K22184]
- BICRAL (103804422): GLTSCR1-like protein [K25613]
- INO80 (103802424): DNA helicase INO80 [K11665; EC 5.6.2.-]
- INO80C (103806373): LOW QUALITY PROTEIN: INO80 complex subunit [K11667]

Name of this pathway: ATP-dependent chromatin remodeling - Acanthisitta chloris (rifleman)
KEGG pathway achl03082
Class: Genetic Information Processing > Chromosome
